A KEGG organism pathway
Organism: Pyrus communis (pear) (Eukaryotes > Plants > Eudicots > Rose family)
Genes are placed on KEGG's reference pathway by orthology. The organism may not use every step.
Only part of this genome's gene assignments is listed here.

Reaction sequence 1 (genes listed for only part of it)
(1) L-Leucine <=> 4-Methyl-2-oxopentanoate. L-Leucine + 2-Oxoglutarate <=> 4-Methyl-2-oxopentanoate + L-Glutamate (R01090, EC 2.6.1.42). Catalysed by branched-chain amino acid aminotransferase: 137724895, 137729496, 137744730, 137748209.
(2) 4-Methyl-2-oxopentanoate + Enzyme N6-(lipoyl)lysine => [Dihydrolipoyllysine-residue (2-methylpropanoyl)transferase] S-(3-methylbutanoyl)dihydrolipoyllysine. 4-Methyl-2-oxopentanoate + Thiamin diphosphate <=> 3-Methyl-1-hydroxybutyl-ThPP + CO2 (R07601, EC 1.2.4.4). Catalysed by 2-oxoisovalerate dehydrogenase E1 component subunit beta: 137741746. Then: 3-Methyl-1-hydroxybutyl-ThPP + Enzyme N6-(lipoyl)lysine <=> [Dihydrolipoyllysine-residue (2-methylpropanoyl)transferase] S-(3-methylbutanoyl)dihydrolipoyllysine + Thiamin diphosphate (R07602, EC 1.2.4.4). Catalysed by 2-oxoisovalerate dehydrogenase E1 component subunit beta: 137741746.
(3) [Dihydrolipoyllysine-residue (2-methylpropanoyl)transferase] S-(3-methylbutanoyl)dihydrolipoyllysine => 3-Methylbutanoyl-CoA + Enzyme N6-(dihydrolipoyl)lysine. 3-Methylbutanoyl-CoA + Enzyme N6-(dihydrolipoyl)lysine <=> CoA + [Dihydrolipoyllysine-residue (2-methylpropanoyl)transferase] S-(3-methylbutanoyl)dihydrolipoyllysine (R04097, EC 2.3.1.168). Catalysed by 2-oxoisovalerate dehydrogenase E2 component (dihydrolipoyl transacylase): BCE2 (137732293).
(4) Enzyme N6-(dihydrolipoyl)lysine => Enzyme N6-(lipoyl)lysine. Reaction R07618.
(5) From the product of step 3: 3-Methylbutanoyl-CoA => 3-Methylcrotonyl-CoA. Reaction R04095.
(6) 3-Methylcrotonyl-CoA => 3-Methylglutaconyl-CoA. ATP + 3-Methylcrotonyl-CoA + HCO3- <=> ADP + Orthophosphate + 3-Methylglutaconyl-CoA (R04138, EC 6.4.1.4). Catalysed by 3-methylcrotonyl-CoA carboxylase alpha subunit: MCCA (137743519); 3-methylcrotonyl-CoA carboxylase beta subunit: MCCB (137725893).
(7) 3-Methylglutaconyl-CoA <=> (S)-3-Hydroxy-3-methylglutaryl-CoA. (S)-3-Hydroxy-3-methylglutaryl-CoA <=> 3-Methylglutaconyl-CoA + H2O (R02085, EC 4.2.1.18). Catalysed by methylglutaconyl-CoA hydratase: 137722977.
(8) (S)-3-Hydroxy-3-methylglutaryl-CoA => Acetoacetate. (S)-3-Hydroxy-3-methylglutaryl-CoA <=> Acetyl-CoA + Acetoacetate (R01360, EC 4.1.3.4). Catalysed by hydroxymethylglutaryl-CoA lyase: 137736775.

Further reactions
- 3-Methyl-2-oxobutanoic acid + Thiamin diphosphate => 2-Methyl-1-hydroxypropyl-ThPP. 3-Methyl-2-oxobutanoic acid + Thiamin diphosphate <=> 2-Methyl-1-hydroxypropyl-ThPP + CO2 (R07599, EC 1.2.4.4). Catalysed by 2-oxoisovalerate dehydrogenase E1 component subunit beta: 137741746.
- 2-Methyl-1-hydroxypropyl-ThPP + Enzyme N6-(lipoyl)lysine <=> [Dihydrolipoyllysine-residue (2-methylpropanoyl)transferase] S-(2-methylpropanoyl)dihydrolipoyllysine + Thiamin diphosphate (R07600, EC 1.2.4.4). Catalysed by 2-oxoisovalerate dehydrogenase E1 component subunit beta: 137741746.
- (S)-3-Methyl-2-oxopentanoic acid + Thiamin diphosphate => 2-Methyl-1-hydroxybutyl-ThPP. (S)-3-Methyl-2-oxopentanoic acid + Thiamin diphosphate <=> 2-Methyl-1-hydroxybutyl-ThPP + CO2 (R07603, EC 1.2.4.4). Catalysed by 2-oxoisovalerate dehydrogenase E1 component subunit beta: 137741746.
- Enzyme N6-(lipoyl)lysine + 2-Methyl-1-hydroxybutyl-ThPP => [Dihydrolipoyllysine-residue (2-methylpropanoyl)transferase] S-(2-methylbutanoyl)dihydrolipoyllysine + Thiamin diphosphate. 2-Methyl-1-hydroxybutyl-ThPP + Enzyme N6-(lipoyl)lysine <=> [Dihydrolipoyllysine-residue (2-methylpropanoyl)transferase] S-(2-methylbutanoyl)dihydrolipoyllysine + Thiamin diphosphate (R07604, EC 1.2.4.4). Catalysed by 2-oxoisovalerate dehydrogenase E1 component subunit beta: 137741746.
- [Dihydrolipoyllysine-residue (2-methylpropanoyl)transferase] S-(2-methylbutanoyl)dihydrolipoyllysine => (S)-2-Methylbutanoyl-CoA + Enzyme N6-(dihydrolipoyl)lysine. (S)-2-Methylbutanoyl-CoA + Enzyme N6-(dihydrolipoyl)lysine <=> CoA + [Dihydrolipoyllysine-residue (2-methylpropanoyl)transferase] S-(2-methylbutanoyl)dihydrolipoyllysine (R03174, EC 2.3.1.168). Catalysed by 2-oxoisovalerate dehydrogenase E2 component (dihydrolipoyl transacylase): BCE2.
- 2-Methylbut-2-enoyl-CoA => (2S,3S)-3-Hydroxy-2-methylbutanoyl-CoA. (2S,3S)-3-Hydroxy-2-methylbutanoyl-CoA <=> 2-Methylbut-2-enoyl-CoA + H2O (R04204, EC 4.2.1.17). Catalysed by enoyl-CoA hydratase: ECHIA (137732140).
- Acetyl-CoA + Acetoacetyl-CoA => (S)-3-Hydroxy-3-methylglutaryl-CoA. (S)-3-Hydroxy-3-methylglutaryl-CoA + CoA <=> Acetyl-CoA + H2O + Acetoacetyl-CoA (R01978, EC 2.3.3.10). Catalysed by hydroxymethylglutaryl-CoA synthase: 137722912.
- [Dihydrolipoyllysine-residue (2-methylpropanoyl)transferase] S-(2-methylpropanoyl)dihydrolipoyllysine => 2-Methylpropanoyl-CoA + Enzyme N6-(dihydrolipoyl)lysine. 2-Methylpropanoyl-CoA + Enzyme N6-(dihydrolipoyl)lysine <=> CoA + [Dihydrolipoyllysine-residue (2-methylpropanoyl)transferase] S-(2-methylpropanoyl)dihydrolipoyllysine (R02662, EC 2.3.1.168). Catalysed by 2-oxoisovalerate dehydrogenase E2 component (dihydrolipoyl transacylase): BCE2.
- 2-Methylprop-2-enoyl-CoA => (S)-3-Hydroxyisobutyryl-CoA. 2-Methylprop-2-enoyl-CoA + H2O <=> (S)-3-Hydroxyisobutyryl-CoA (R04224, EC 4.2.1.17). Catalysed by enoyl-CoA hydratase: ECHIA.
- (S)-3-Hydroxyisobutyryl-CoA => (S)-3-Hydroxyisobutyrate. (S)-3-Hydroxyisobutyryl-CoA + H2O <=> CoA + (S)-3-Hydroxyisobutyrate (R05064, EC 3.1.2.4). Catalysed by 3-hydroxyisobutyryl-CoA hydrolase: 137717285, 137719489, 137747048.
- (S)-3-Hydroxyisobutyrate <=> (S)-Methylmalonate semialdehyde. (S)-3-Hydroxyisobutyrate + NAD+ <=> (S)-Methylmalonate semialdehyde + NADH + H+ (R05066, EC 1.1.1.31). Catalysed by 3-hydroxyisobutyrate/3-hydroxypropionate dehydrogenase: 137726290.
- (S)-Methylmalonate semialdehyde => Methylmalonate. (S)-Methylmalonate semialdehyde + NAD+ + H2O <=> Methylmalonate + NADH + H+ (R03869, EC 1.2.1.3). Catalysed by aldehyde dehydrogenase (NAD+): 137712910, 137735443, 137736913, 137740965.
- Methylmalonate => (R)-Methylmalonyl-CoA. Methylmalonate + CoA + ATP <=> (R)-Methylmalonyl-CoA + AMP + Diphosphate (R03383, EC 6.2.1.-). Catalysed by malonyl-CoA/methylmalonyl-CoA synthetase: AAE13 (137739500).
- 3-Methylcrotonyl-CoA <=> 3-Hydroxyisovaleryl-CoA. 3-Hydroxyisovaleryl-CoA <=> 3-Methylcrotonyl-CoA + H2O (R04137, EC 4.2.1.17). Catalysed by enoyl-CoA hydratase: ECHIA.
- L-Valine <=> 3-Methyl-2-oxobutanoic acid. L-Valine + 2-Oxoglutarate <=> 3-Methyl-2-oxobutanoic acid + L-Glutamate (R01214, EC 2.6.1.42). Catalysed by branched-chain amino acid aminotransferase: 137724895, 137729496, 137744730, 137748209.
- (R)-3-Amino-2-methylpropanoate <=> 2-Methyl-3-oxopropanoate. (R)-3-Amino-2-methylpropanoate + Pyruvate <=> 2-Methyl-3-oxopropanoate + L-Alanine (R02050, EC 2.6.1.40). Catalysed by alanine-glyoxylate transaminase / (R)-3-amino-2-methylpropionate-pyruvate transaminase: 137723814, AGT2 (137740145).
- 2-Methyl-3-oxopropanoate => Propanoyl-CoA. 2-Methyl-3-oxopropanoate + CoA + NAD+ <=> Propanoyl-CoA + CO2 + NADH + H+ (R00922, EC 1.2.1.27). Catalysed by malonate-semialdehyde dehydrogenase (acetylating) / methylmalonate-semialdehyde dehydrogenase: ALDH6B2 (137738970).
- L-Isoleucine <=> (S)-3-Methyl-2-oxopentanoic acid. L-Isoleucine + 2-Oxoglutarate <=> (S)-3-Methyl-2-oxopentanoic acid + L-Glutamate (R02199, EC 2.6.1.42). Catalysed by branched-chain amino acid aminotransferase: 137724895, 137729496, 137744730, 137748209.

The pathway described above: Valine, leucine and isoleucine degradation - Pyrus communis (pear)
KEGG pathway pcox00280
Class: Metabolism > Amino acid metabolism

Modules complete in this genome
- Leucine degradation, leucine => acetoacetate + acetyl-CoA (M00036)
